Triacylglycerol biosynthesis in Nocardioides currus

Class: Glycerolipid metabolism. Proteins placed by automatic annotation (unreviewed entries).

Member: diacylglycerol O-acyltransferase (EC 2.3.1.20). Genes: C7S10_18910 (A0A2R7YSR1), C7S10_11310 (A0A2R7YXA0), C7S10_01270 (A0A2R7Z2M8)
  an acyl-CoA + a 1,2-diacyl-sn-glycerol = a triacyl-sn-glycerol + CoA [RHEA:10868]
